Lipoprotein biosynthesis (signal peptide cleavage) in Amycolatopsis alba DSM 44262

Class: Protein modification. Proteins placed by automatic annotation (unreviewed entries).

Other members. Genes: lspA (CFP75_12160, A0A229RZK4)
